A KEGG organism pathway
Organism: Thiothrix unzii (Prokaryotes > Bacteria > other Gammaproteobacteria > Thiothrix)
Derived from the reference map by orthology, which does not show that the pathway is active here.
Only part of this genome's gene assignments is listed here.

Reactions
5-Oxopentanoate <=> Glutarate. 5-Oxopentanoate + NAD+ + H2O <=> Glutarate + NADH + H+ (R02401, EC 1.2.1.20). Catalysed by succinate-semialdehyde dehydrogenase / glutarate-semialdehyde dehydrogenase: J9260_03085.
Crotonoyl-CoA => (S)-3-Hydroxybutanoyl-CoA. (S)-3-Hydroxybutanoyl-CoA <=> Crotonoyl-CoA + H2O (R03026, EC 4.2.1.17). Catalysed by 3-hydroxyacyl-CoA dehydrogenase / enoyl-CoA hydratase / 3-hydroxybutyryl-CoA epimerase: J9260_03270.
(S)-3-Hydroxybutanoyl-CoA <=> Acetoacetyl-CoA. (S)-3-Hydroxybutanoyl-CoA + NAD+ <=> Acetoacetyl-CoA + NADH + H+ (R01975, EC 1.1.1.35). Catalysed by 3-hydroxyacyl-CoA dehydrogenase / enoyl-CoA hydratase / 3-hydroxybutyryl-CoA epimerase: J9260_03270.
Acetoacetyl-CoA => Acetyl-CoA. 2 Acetyl-CoA <=> CoA + Acetoacetyl-CoA (R00238, EC 2.3.1.9). Catalysed by acetyl-CoA C-acetyltransferase: J9260_11010.
[Dihydrolipoyllysine-residue succinyltransferase] S-glutaryldihydrolipoyllysine => Glutaryl-CoA. Glutaryl-CoA + Enzyme N6-(dihydrolipoyl)lysine <=> CoA + [Dihydrolipoyllysine-residue succinyltransferase] S-glutaryldihydrolipoyllysine (R02571, EC 2.3.1.61). Catalysed by 2-oxoglutarate dehydrogenase E2 component (dihydrolipoamide succinyltransferase): odhB (J9260_03880).
Enzyme N6-(dihydrolipoyl)lysine => Enzyme N6-(lipoyl)lysine. Enzyme N6-(dihydrolipoyl)lysine + NAD+ <=> Enzyme N6-(lipoyl)lysine + NADH + H+ (R07618, EC 1.8.1.4). Catalysed by dihydrolipoyl dehydrogenase: lpdA (J9260_03885), lpdA (J9260_04470).

Name of this pathway: Lysine degradation - Thiothrix unzii
KEGG pathway tun00310
Class: Metabolism > Amino acid metabolism
